Organism: Panicum virgatum
Source: SwitchgrassCyc enzyme list, placed on PMN pathways by enzyme name (computationally predicted pathway/genome database)

Reaction steps:
1. uridine + H2O => D-ribofuranose + uracil (EC 3.2.2.3)
   enzyme: uridine nucleosidase, encoded by Pavir.6NG370500, Pavir.6KG408400
   follows step 3
2. 5-phospho-α-D-ribose 1-diphosphate + uracil => diphosphate + UMP (EC 2.4.2.9)
   enzyme: uracil phosphoribosyltransferase, encoded by Pavir.6NG323233, Pavir.2KG203166, Pavir.3NG141353, Pavir.3NG261300, Pavir.3KG572100, Pavir.6KG378400, Pavir.3KG226697, Pavir.2NG418700
3. UMP + H2O => uridine + phosphate (EC 3.1.3.5)
   no enzyme is linked to this step in the database
   follows step 4
4. uridine + GTP => H+ + UMP + GDP (EC 2.7.1.48)
   no enzyme is linked to this step in the database

Genes (10): Pavir.6NG370500, Pavir.6KG408400, Pavir.6NG323233, Pavir.2KG203166, Pavir.3NG141353, Pavir.3NG261300, Pavir.3KG572100, Pavir.6KG378400, Pavir.3KG226697, Pavir.2NG418700

Pathway name: pyrimidine salvage pathway

Identifier: PWYQT-4445
Pathway class: Pyrimidine Nucleotide Biosynthesis
Linked pathways: 5-phospho-α-D-ribose 1-diphosphate -> PRPP biosynthesis; UMP -> UMP biosynthesis I

Summary (from the reference record of this pathway):
General background: Pyrimidine nucleotide are essential compounds required in a plethora of metabolic events that ensure normal growth, development and reproduction of plants [PMID 16669783]. As true for the nucleotides fabricated in the superpathway of purine nucleotides de novo biosynthesis I pyrimidines are produced in a energy consuming biosynthetic pathway (see UMP biosynthesis), hence plants have developed ways to recycle nucleosides and components in metabolic low-cost pathways such as in the pyrimidine salvage pathway (this pathway). It appears that a tight correlation exists in plants which connects pyrimidine de novo biosynthesis and salvage pathway in a coordinately regulated manner [PMID 15820655]. When cells are at rest the demand for nucleotides can be generally satisfied by reusing preformed nucleosides and bases through the corresponding salvage pathways. It has also been reported that in time of high requisition such as germination, pollen tube growth, flowering, and seed set the salvage pathway appears to be the preferred source for nucleotide production during the first few hours which only later on switches over to the de novo biosynthesis of pyrimidine nucleotides [PMID 14977572]. About the pathway: Uridine 5'-monophosphate (UMP) is the end product of the de novo biosynthesis. UMP can be recycled via two compounds involved in pyrimidine metabolism, i.e. the base uracil and the nucleoside uridine. Uracil is the only base that can be directly reused whereas pyrimidine nucleosides such as uridine and cytidine are restored to their corresponding nucleotides UMP and CMP, respectively [PMID 5075284]. The only enzyme that has been functionally characterized in the Arabidopsis pathway is the bi-functional uridine kinase/ uracil phosphoribosyltransferase (AtUK/UPRT1). The uridine kinase activity was found in the N-terminal region of the gene whereas the uracil phosphoribosyltransferase activity was located in the C-terminal region. The molecular function of UK, i.e. catalyzing the formation of uridine 5'-monophosphate (UMP) from uridine and adenine 5'-triphosphate (ATP) and UPRT, i.e. catalyzing the formation of UMP from uracil and phosphoribosyl-α-1-pyrophosphate (PRPP), respectively was confirmed in mutants and double mutants of E. coli [PMID 17143579]. It has been shown that certain enzymes involved in salvage pathways e.g. uracil phosphoribosyltransferase (UPRT) exist in small gene families in plants with the isoforms being differentially expressed either in the cytosol or plastids [PMID 15806101] [PMID 14593172]. The two other enzymes of the Arabidopsis pyrimidine salvage pathway, i.e. the pyrimidin specific 5'-nucleotidase (EC 3.1.3.5) and the uridine nucleosidase (EC 3.2.2.3) have not yet been cloned and remain to be characterized.
